UDP-alpha-D-glucuronate biosynthesis in Ruegeria atlantica

Class: Nucleotide-sugar biosynthesis. Proteins placed by automatic annotation (unreviewed entries).

Sub-pathway: UDP-alpha-D-glucuronate from UDP-alpha-D-glucose
Step 1 of 1: UDP-glucose 6-dehydrogenase (EC 1.1.1.22). Genes: ugd (RUM4293_01905, A0A0P1ENL6)
  UDP-alpha-D-glucose + 2 NAD(+) + H2O = UDP-alpha-D-glucuronate + 2 NADH + 3 H(+) [RHEA:23596]
